A KEGG organism pathway
Organism: Pteropus alecto (black flying fox) (Eukaryotes > Animals > Mammals > Chiroptera)
Projected from a reference pathway through KEGG orthologs, so not all of it need apply to this organism.

[Genes]
- FUT8 (102882725): alpha-(1,6)-fucosyltransferase isoform X1 [K00717; EC 2.4.1.68]
- B3GNT2 (102879999): N-acetyllactosaminide beta-1,3-N-acetylglucosaminyltransferase 2 [K00741; EC 2.4.1.149]
- ST3GAL1 (102898997): CMP-N-acetylneuraminate-beta-galactosamide- alpha-2,3-sialyltransferase 1 [K00780; EC 2.4.3.2, 2.4.3.4]
- ST3GAL3 (102883140): CMP-N-acetylneuraminate-beta-1,4-galactoside alpha-2,3-sialyltransferase isoform X1 [K00781; EC 2.4.3.6]
- CHST1 (102892829): carbohydrate sulfotransferase 1 [K01022; EC 2.8.2.21]
- ST3GAL2 (102895580): CMP-N-acetylneuraminate-beta-galactosamide- alpha-2,3-sialyltransferase 2 [K03368; EC 2.4.3.2, 2.4.3.4]
- CHST2 (102891392): carbohydrate 6-sulfotransferase 2 [K04745; EC 2.8.2.-]
- CHST4 (102886569): carbohydrate 6-sulfotransferase 4 [K04746; EC 2.8.2.-]
- B4GALT1 (102878748): beta-1,4-galactosyltransferase 1 [K07966; EC 2.4.1.22, 2.4.1.90, 2.4.1.38, 2.4.1.-]
- B4GALT2 (102884318): beta-1,4-galactosyltransferase 2 isoform X1 [K07967; EC 2.4.1.22, 2.4.1.90, 2.4.1.38, 2.4.1.-]
- B4GALT3 (102897413): beta-1,4-galactosyltransferase 3 [K07968; EC 2.4.1.90, 2.4.1.38, 2.4.1.-]
- B4GALT4 (102879802): beta-1,4-galactosyltransferase 4 isoform X1 [K07969; EC 2.4.1.90, 2.4.1.275, 2.4.1.-]
- B3GNT7 (102896758): beta-1,3-N-acetylglucosaminyltransferase 7 [K09664; EC 2.4.1.-]
- CHST6 (102896169): carbohydrate 6-sulfotransferase 6 [K09671; EC 2.8.2.-]

This pathway is Glycosaminoglycan biosynthesis - keratan sulfate - Pteropus alecto (black flying fox).
KEGG pathway pale00533
Class: Metabolism > Glycan biosynthesis and metabolism
